Pathway: Terpenoid backbone biosynthesis - Actinosynnema mirum
KEGG pathway ami00900
Organism: Actinosynnema mirum (Prokaryotes > Bacteria > Actinomycetota > Actinosynnema)
The steps and any description are KEGG's general ones. This genome's genes are matched to them by orthology.
Class: Metabolism > Metabolism of terpenoids and polyketides

Terpenoids, also known as isoprenoids, are a large class of natural products consisting of isoprene (C5) units. There are two biosynthetic pathways, the mevalonate pathway and the non-mevalonate pathway or the MEP/DOXP pathway, for the terpenoid building blocks: isopentenyl diphosphate (IPP) and dimethylallyl diphosphate (DMAPP). The action of prenyltransferases then generates higher-order building blocks: geranyl diphosphate (GPP), farsenyl diphosphate (FPP), and geranylgeranyl diphosphate (GGPP), which are the precursors of monoterpenoids (C10), sesquiterpenoids (C15), and diterpenoids (C20), respectively. Condensation of these building blocks gives rise to the precursors of sterols (C30) and carotenoids (C40). The MEP/DOXP pathway is absent in higher animals and fungi, but in green plants the MEP/DOXP and mevalonate pathways co-exist in separate cellular compartments. The MEP/DOXP pathway, operating in the plastids, is responsible for the formation of essential oil monoterpenes and linalyl acetate, some sesquiterpenes, diterpenes, and carotenoids and phytol. The mevalonate pathway, operating in the cytosol, gives rise to triterpenes, sterols, and most sesquiterpenes.

[C5 isoprenoid biosynthesis, non-mevalonate pathway (module M00096, complete in this genome)]
Step 1: D-Glyceraldehyde 3-phosphate + Pyruvate <=> 1-Deoxy-D-xylulose 5-phosphate. Pyruvate + D-Glyceraldehyde 3-phosphate <=> 1-Deoxy-D-xylulose 5-phosphate + CO2 (R05636, EC 2.2.1.7). Catalysed by 1-deoxy-D-xylulose-5-phosphate synthase: Amir_1524, Amir_3800, Amir_5020.
Step 2: 1-Deoxy-D-xylulose 5-phosphate => 2-C-Methyl-D-erythritol 4-phosphate. 2-C-Methyl-D-erythritol 4-phosphate + NADP+ <=> 1-Deoxy-D-xylulose 5-phosphate + NADPH + H+ (R05688, EC 1.1.1.267). Catalysed by 1-deoxy-D-xylulose-5-phosphate reductoisomerase: Amir_5890.
Step 3: 2-C-Methyl-D-erythritol 4-phosphate => 4-(Cytidine 5'-diphospho)-2-C-methyl-D-erythritol. 2-C-Methyl-D-erythritol 4-phosphate + CTP <=> 4-(Cytidine 5'-diphospho)-2-C-methyl-D-erythritol + Diphosphate (R05633, EC 2.7.7.60). Catalysed by 2-C-methyl-D-erythritol 4-phosphate cytidylyltransferase: Amir_0363.
Step 4: 4-(Cytidine 5'-diphospho)-2-C-methyl-D-erythritol => 2-Phospho-4-(cytidine 5'-diphospho)-2-C-methyl-D-erythritol. 4-(Cytidine 5'-diphospho)-2-C-methyl-D-erythritol + ATP <=> 2-Phospho-4-(cytidine 5'-diphospho)-2-C-methyl-D-erythritol + ADP (R05634, EC 2.7.1.148). Catalysed by 4-diphosphocytidyl-2-C-methyl-D-erythritol kinase: Amir_0649.
Step 5: 2-Phospho-4-(cytidine 5'-diphospho)-2-C-methyl-D-erythritol => 2-C-Methyl-D-erythritol 2,4-cyclodiphosphate. 2-Phospho-4-(cytidine 5'-diphospho)-2-C-methyl-D-erythritol <=> 2-C-Methyl-D-erythritol 2,4-cyclodiphosphate + CMP (R05637, EC 4.6.1.12). Catalysed by 2-C-methyl-D-erythritol 2,4-cyclodiphosphate synthase: Amir_0362.
Step 6: 2-C-Methyl-D-erythritol 2,4-cyclodiphosphate => 1-Hydroxy-2-methyl-2-butenyl 4-diphosphate. 2-C-Methyl-D-erythritol 2,4-cyclodiphosphate + 2 Reduced ferredoxin <=> 1-Hydroxy-2-methyl-2-butenyl 4-diphosphate + H2O + 2 Oxidized ferredoxin (R08689, EC 1.17.7.1). Catalysed by (E)-4-hydroxy-3-methylbut-2-enyl-diphosphate synthase: Amir_5888. Alternatively: 1-Hydroxy-2-methyl-2-butenyl 4-diphosphate + H2O + Oxidized flavodoxin <=> 2-C-Methyl-D-erythritol 2,4-cyclodiphosphate + Reduced flavodoxin (R10859, EC 1.17.7.3). Catalysed by (E)-4-hydroxy-3-methylbut-2-enyl-diphosphate synthase: Amir_5888.
Step 7: 1-Hydroxy-2-methyl-2-butenyl 4-diphosphate => Isopentenyl diphosphate. 1-Hydroxy-2-methyl-2-butenyl 4-diphosphate + 2 Reduced ferredoxin + 2 H+ <=> Isopentenyl diphosphate + 2 Oxidized ferredoxin + H2O (R05884, EC 1.17.7.4). Catalysed by 4-hydroxy-3-methylbut-2-en-1-yl diphosphate reductase: Amir_0729, Amir_5019.
Step 8: Isopentenyl diphosphate <=> Dimethylallyl diphosphate (R01123, EC 5.3.3.2). Catalysed by isopentenyl-diphosphate Delta-isomerase: Amir_5294.

[C10-C20 isoprenoid biosynthesis, bacteria (module M00364, complete in this genome)]
Step 1: Dimethylallyl diphosphate + Isopentenyl diphosphate => Geranyl diphosphate. Dimethylallyl diphosphate + Isopentenyl diphosphate <=> Diphosphate + Geranyl diphosphate (R01658, EC 2.5.1.1). Catalysed by geranylgeranyl diphosphate synthase, type I: Amir_1400, Amir_3810, Amir_5018.
Step 2: Geranyl diphosphate + Isopentenyl diphosphate => trans,trans-Farnesyl diphosphate. Geranyl diphosphate + Isopentenyl diphosphate <=> Diphosphate + trans,trans-Farnesyl diphosphate (R02003, EC 2.5.1.10). Catalysed by geranylgeranyl diphosphate synthase, type I: Amir_1400, Amir_3810, Amir_5018.
Step 3: trans,trans-Farnesyl diphosphate + Isopentenyl diphosphate => Geranylgeranyl diphosphate. trans,trans-Farnesyl diphosphate + Isopentenyl diphosphate <=> Diphosphate + Geranylgeranyl diphosphate (R02061, EC 2.5.1.29). Catalysed by geranylgeranyl diphosphate synthase, type I: Amir_1400, Amir_3810, Amir_5018.

[Further reactions]
- Acetyl-CoA <=> Acetoacetyl-CoA. 2 Acetyl-CoA <=> CoA + Acetoacetyl-CoA (R00238, EC 2.3.1.9). Catalysed by acetyl-CoA C-acetyltransferase: Amir_0699, Amir_4371, Amir_5668, Amir_6104, Amir_6972.
- Geranyl diphosphate + Isopentenyl diphosphate => 2-cis,6-trans-Farnesyl diphosphate. Geranyl diphosphate + Isopentenyl diphosphate <=> 2-cis,6-trans-Farnesyl diphosphate + Diphosphate (R08528, EC 2.5.1.68). Catalysed by short-chain Z-isoprenyl diphosphate synthase: Amir_0714.
- 1-Hydroxy-2-methyl-2-butenyl 4-diphosphate => Dimethylallyl diphosphate. Dimethylallyl diphosphate + 2 Oxidized ferredoxin + H2O <=> 1-Hydroxy-2-methyl-2-butenyl 4-diphosphate + 2 Reduced ferredoxin + 2 H+ (R08210, EC 1.17.7.4). Catalysed by 4-hydroxy-3-methylbut-2-en-1-yl diphosphate reductase: Amir_0729, Amir_5019.
- trans,trans-Farnesyl diphosphate => di-trans,poly-cis-Undecaprenyl diphosphate. trans,trans-Farnesyl diphosphate + 8 Isopentenyl diphosphate <=> di-trans,poly-cis-Undecaprenyl diphosphate + 8 Diphosphate (R06447, EC 2.5.1.31). Catalysed by undecaprenyl diphosphate synthase: Amir_1256.

[Compounds on the reference map, across all species]
Pyruvate; Acetyl-CoA; D-Glyceraldehyde 3-phosphate; Isopentenyl diphosphate; Dimethylallyl diphosphate; Acetoacetyl-CoA; Geranyl diphosphate; Geranylgeranyl diphosphate; (S)-3-Hydroxy-3-methylglutaryl-CoA; (R)-Mevalonate; trans,trans-Farnesyl diphosphate; (R)-5-Phosphomevalonate; (2E,6E)-Farnesol; (R)-5-Diphosphomevalonate; all-trans-Hexaprenyl diphosphate; cis-1,4-Polyisoprene; 2-trans,6-trans-Farnesal; all-trans-Nonaprenyl diphosphate; all-trans-Octaprenyl diphosphate; all-trans-Heptaprenyl diphosphate; all-trans-Pentaprenyl diphosphate; Protein C-terminal S-farnesyl-L-cysteine; di-trans,poly-cis-Undecaprenyl diphosphate; Protein C-terminal S-farnesyl-L-cysteine methyl ester; Phytyl diphosphate; ditrans,polycis-Polyprenyl diphosphate; Polyprenol; 2-C-Methyl-D-erythritol 4-phosphate; 4-(Cytidine 5'-diphospho)-2-C-methyl-D-erythritol; 2-Phospho-4-(cytidine 5'-diphospho)-2-C-methyl-D-erythritol; 1-Deoxy-D-xylulose 5-phosphate; 2-C-Methyl-D-erythritol 2,4-cyclodiphosphate; 1-Hydroxy-2-methyl-2-butenyl 4-diphosphate; Isoprene; 2-cis,6-trans-Farnesyl diphosphate; all-trans-Decaprenyl diphosphate; trans,octacis-Decaprenyl diphosphate; Farnesylcysteine; 2-cis,6-cis-Farnesyl diphosphate; tritrans,heptacis-Undecaprenyl diphosphate; trans,polycis-Polyprenyl diphosphate; S-Farnesyl protein; trans,trans-Farnesyl phosphate; Isopentenyl phosphate; (R)-Mevalonate 3-phosphate; (R)-Mevalonate 3,5-bisphosphate; trans-Anhydromevalonate 5-phosphate

[Modules complete in this genome]
- C10-C20 isoprenoid biosynthesis, bacteria (M00364)
- C10-C20 isoprenoid biosynthesis, archaea (M00365)
- C5 isoprenoid biosynthesis, non-mevalonate pathway (M00096)

[Related pathways]
- Glycolysis / Gluconeogenesis; Ubiquinone and other terpenoid-quinone biosynthesis; Cysteine and methionine metabolism; Carotenoid biosynthesis; Sesquiterpenoid and triterpenoid biosynthesis
